# Predicted complex ARID3A-ARID3B-ARID3C
Organism: Homo sapiens
Complex Portal accession: CPX-19928

Components:
1. ARID3C (AT-rich interactive domain-containing protein 3C, UniProt A6NKF2)
2. ARID3B (AT-rich interactive domain-containing protein 3B, UniProt Q8IVW6)
3. ARID3A (AT-rich interactive domain-containing protein 3A, UniProt Q99856)

hu.MAP: huMAP3_04645.1
Evidence: machine learning method evidence used in automatic assertion (ECO:0008004)